Organism: Leptospira ognonensis. Proteins placed by automatic annotation (unreviewed entries).

Sub-pathway: IMP from 5-formamido-1-(5-phospho-D-ribosyl)imidazole-4-carboxamide
Step 1 of 1: IMP cyclohydrolase (EC 3.5.4.10); phosphoribosylaminoimidazolecarboxamide formyltransferase (EC 2.1.2.3). Genes: purH (EHQ58_00720, A0A4R9KDK7)
  IMP + H2O = 5-formamido-1-(5-phospho-D-ribosyl)imidazole-4-carboxamide [RHEA:18445]
  (6R)-10-formyltetrahydrofolate + 5-amino-1-(5-phospho-beta-D-ribosyl)imidazole-4-carboxamide = 5-formamido-1-(5-phospho-D-ribosyl)imidazole-4-carboxamide + (6S)-5,6,7,8-tetrahydrofolate [RHEA:22192]

Sub-pathway: N(1)-(5-phospho-D-ribosyl)glycinamide from 5-phospho-alpha-D-ribose 1-diphosphate
Step 1 of 2: amidophosphoribosyltransferase (EC 2.4.2.14). Genes: purF (EHQ58_16805, A0A4R9JU25)
  5-phospho-beta-D-ribosylamine + L-glutamate + diphosphate = 5-phospho-alpha-D-ribose 1-diphosphate + L-glutamine + H2O [RHEA:14905]
Step 2 of 2: phosphoribosylamine--glycine ligase (EC 6.3.4.13). Genes: purD (EHQ58_17095, A0A4R9JWD7)
  5-phospho-beta-D-ribosylamine + glycine + ATP = N(1)-(5-phospho-beta-D-ribosyl)glycinamide + ADP + phosphate + H(+) [RHEA:17453]

Sub-pathway: N(2)-formyl-N(1)-(5-phospho-D-ribosyl)glycinamide from N(1)-(5-phospho-D-ribosyl)glycinamide (10-formyl THF route)
Step 1 of 1: phosphoribosylglycinamide formyltransferase 1 (EC 2.1.2.2). Genes: purN (EHQ58_00725, A0A4V3JSB1)
  N(1)-(5-phospho-beta-D-ribosyl)glycinamide + (6R)-10-formyltetrahydrofolate = N(2)-formyl-N(1)-(5-phospho-beta-D-ribosyl)glycinamide + (6S)-5,6,7,8-tetrahydrofolate + H(+) [RHEA:15053]

Sub-pathway: N(2)-formyl-N(1)-(5-phospho-D-ribosyl)glycinamide from N(1)-(5-phospho-D-ribosyl)glycinamide (formate route)
Step 1 of 1: phosphoribosylglycinamide formyltransferase 2 (EC 6.3.1.21). Genes: purT (EHQ58_10720, A0A4V3JQY9)
  N(1)-(5-phospho-beta-D-ribosyl)glycinamide + formate + ATP = N(2)-formyl-N(1)-(5-phospho-beta-D-ribosyl)glycinamide + ADP + phosphate + H(+) [RHEA:24829]

Sub-pathway: 5-amino-1-(5-phospho-D-ribosyl)imidazole from N(2)-formyl-N(1)-(5-phospho-D-ribosyl)glycinamide
Step 1 of 2: phosphoribosylformylglycinamidine synthase (EC 6.3.5.3). Genes: purL (EHQ58_12330, A0A4R9JY62), purS (EHQ58_13330, A0A4V3JQX5)
  N(2)-formyl-N(1)-(5-phospho-beta-D-ribosyl)glycinamide + L-glutamine + ATP + H2O = 2-formamido-N(1)-(5-O-phospho-beta-D-ribosyl)acetamidine + L-glutamate + ADP + phosphate + H(+) [RHEA:17129]
Step 1 of 2: phosphoribosylformylglycinamidine synthase (EC 6.3.5.3); glutaminase (EC 3.5.1.2). Genes: purQ (EHQ58_13335, A0A4R9JXL7)
  N(2)-formyl-N(1)-(5-phospho-beta-D-ribosyl)glycinamide + L-glutamine + ATP + H2O = 2-formamido-N(1)-(5-O-phospho-beta-D-ribosyl)acetamidine + L-glutamate + ADP + phosphate + H(+) [RHEA:17129]
  L-glutamine + H2O = L-glutamate + NH4(+) [RHEA:15889]
Step 2 of 2: phosphoribosylformylglycinamidine cyclo-ligase (EC 6.3.3.1). Genes: purM (EHQ58_05635, A0A4R9K982)
  2-formamido-N(1)-(5-O-phospho-beta-D-ribosyl)acetamidine + ATP = 5-amino-1-(5-phospho-beta-D-ribosyl)imidazole + ADP + phosphate + H(+) [RHEA:23032]

Sub-pathway: 5-amino-1-(5-phospho-D-ribosyl)imidazole-4-carboxylate from 5-amino-1-(5-phospho-D-ribosyl)imidazole (N5-CAIR route)
Step 1 of 2: 5-(carboxyamino)imidazole ribonucleotide synthase (EC 6.3.4.18). Genes: purK (EHQ58_14485, A0A4R9JWS5)
  5-amino-1-(5-phospho-beta-D-ribosyl)imidazole + hydrogencarbonate + ATP = 5-carboxyamino-1-(5-phospho-D-ribosyl)imidazole + ADP + phosphate + 2 H(+) [RHEA:19317]
Step 2 of 2: 5-(carboxyamino)imidazole ribonucleotide mutase (EC 5.4.99.18). Genes: purE (EHQ58_14480, A0A4R9JWU4)
  5-carboxyamino-1-(5-phospho-D-ribosyl)imidazole + H(+) = 5-amino-1-(5-phospho-D-ribosyl)imidazole-4-carboxylate [RHEA:13193]

Sub-pathway: 5-amino-1-(5-phospho-D-ribosyl)imidazole-4-carboxamide from 5-amino-1-(5-phospho-D-ribosyl)imidazole-4-carboxylate
Step 1 of 2: phosphoribosylaminoimidazolesuccinocarboxamide synthase (EC 6.3.2.6). Genes: purC (EHQ58_13325, A0A4R9JYK1)
  5-amino-1-(5-phospho-D-ribosyl)imidazole-4-carboxylate + L-aspartate + ATP = (2S)-2-[5-amino-1-(5-phospho-beta-D-ribosyl)imidazole-4-carboxamido]succinate + ADP + phosphate + 2 H(+) [RHEA:22628]
Step 2 of 2: adenylosuccinate lyase (EC 4.3.2.2). Genes: EHQ58_16220 (A0A4R9JV35)
  (2S)-2-[5-amino-1-(5-phospho-beta-D-ribosyl)imidazole-4-carboxamido]succinate = 5-amino-1-(5-phospho-beta-D-ribosyl)imidazole-4-carboxamide + fumarate [RHEA:23920]
  N(6)-(1,2-dicarboxyethyl)-AMP = fumarate + AMP [RHEA:16853]

Sub-pathway: formate from 10-formyl-5,6,7,8-tetrahydrofolate
Step 1 of 1: formyltetrahydrofolate deformylase (EC 3.5.1.10). Genes: purU (EHQ58_08310, A0A4R9K3K3)
  (6R)-10-formyltetrahydrofolate + H2O = (6S)-5,6,7,8-tetrahydrofolate + formate + H(+) [RHEA:19833]

Pathway: IMP biosynthesis via de novo pathway (purine metabolism) in Leptospira ognonensis.
